PpGpp biosynthesis in Faecalibacterium hattorii

Class: Purine metabolism. Proteins placed by automatic annotation (unreviewed entries).

Sub-pathway: ppGpp from GTP
Step 1 of 2: GTP diphosphokinase (EC 2.7.6.5). Genes: C4N23_03915 (A0A329UN32)
  GTP + ATP = guanosine 3'-diphosphate 5'-triphosphate + AMP [RHEA:22088]

Not placed at a step:
Other members. Genes: C4N23_12110 (A0A329U6L4)
